Purine and Pyrimidine Biosynthesis in Pediococcus ethanolidurans DSM 22301
Subsystem of EMBL GEMs Pediococcus ethanolidurans DSM 22301, a genome-scale metabolic model of Pediococcus ethanolidurans DSM 22301. It holds 18 reactions and 13 genes.
The model file names no subsystems; reactions are grouped by the subsystem or pathway that their identifiers have in BiGG, VMH, KEGG or MetaCyc, so a group may be only a fragment of its pathway.

1. Phosphoribosylaminoimidazole carboxylase (mutase rxn) (AIRC3), EC 5.4.99.18
   5-amino-1-(5-phospho-D-ribosyl)imidazole-4-carboxylate ⇌ 5-phosphoribosyl-5-carboxyaminoimidazole  (cytosol)

2. Aminoimidazole riboside kinase (AIRSK)
   ATP + Aminoimidazole-riboside → ADP + 5-amino-1-(5-phospho-D-ribosyl)imidazole + H+  (cytosol)

3. Phosphoribosylaminoimidazole carboxylase (AIRC2), EC 6.3.4.18
   5-amino-1-(5-phospho-D-ribosyl)imidazole + ATP + Bicarbonate → 5-phosphoribosyl-5-carboxyaminoimidazole + ADP + H+ + Phosphate  (cytosol)
   Genes: WP_057807200.1

4. Aspartate carbamoyltransferase (ASPCT), EC 2.1.3.2
   L-Aspartate + Carbamoyl phosphate → N-Carbamoyl-L-aspartate + H+ + Phosphate  (cytosol)
   Genes: WP_057805489.1

5. Dihydroorotase (DHORTS), EC 3.5.2.3
   (S)-Dihydroorotate + H2O ⇌ N-Carbamoyl-L-aspartate + H+  (cytosol)
   Genes: WP_057805490.1

6. CTP synthase (glutamine) (CTPS2), EC 6.3.4.2
   ATP + L-Glutamine + H2O + UTP → ADP + CTP + L-Glutamate + 2 H+ + Phosphate  (cytosol)
   Genes: WP_057805308.1

7. Dihydoorotic acid dehydrogenase  irreversible (DHORDi), EC 1.3.99.11
   (S)-Dihydroorotate + O2 → Hydrogen peroxide + Orotate  (cytosol)

8. Orotate phosphoribosyltransferase (ORPT), EC 2.4.2.10
   Orotidine 5'-phosphate + Diphosphate ⇌ Orotate + 5-Phospho-alpha-D-ribose 1-diphosphate  (cytosol)
   Genes: WP_057805495.1

9. Orotidine-5'-phosphate decarboxylase (OMPDC), EC 4.1.1.23
   H+ + Orotidine 5'-phosphate → CO2 + UMP  (cytosol)
   Genes: WP_057805494.1

10. Phosphoribosylaminoimidazolesuccinocarboxamide synthase (PRASCSi), EC 6.3.2.6
   5-amino-1-(5-phospho-D-ribosyl)imidazole-4-carboxylate + L-Aspartate + ATP → (S)-2-[5-Amino-1-(5-phospho-D-ribosyl)imidazole-4-carboxamido]succinate + ADP + H+ + Phosphate  (cytosol)

11. Adenylosuccinate lyase (ADSL2r), EC 4.3.2.2
   (S)-2-[5-Amino-1-(5-phospho-D-ribosyl)imidazole-4-carboxamido]succinate ⇌ 5-Amino-1-(5-Phospho-D-ribosyl)imidazole-4-carboxamide + Fumarate  (cytosol)
   Genes: WP_057805994.1

12. Adenylsuccinate lyase (ADSL1r), EC 4.3.2.2
   N6-(1,2-Dicarboxyethyl)-AMP ⇌ AMP + Fumarate  (cytosol)
   Genes: WP_057805994.1

13. Adenylosuccinate synthase (ADSS), EC 6.3.4.4
   L-Aspartate + GTP + IMP → N6-(1,2-Dicarboxyethyl)-AMP + GDP + 2 H+ + Phosphate  (cytosol)
   Genes: AB3219_RS00870 [WP_057805996_1]

14. Guanylate kinase  GMPdATP (GK2), EC 2.7.4.8
   DATP + GMP ⇌ DADP + GDP  (cytosol)
   Genes: AB3219_RS00465 [WP_057805152_1] or gmk [WP_057806232_1]

15. GMP reductase (GMPR), EC 1.7.1.7
   GMP + 2 H+ + Nicotinamide adenine dinucleotide phosphate - reduced → IMP + Nicotinamide adenine dinucleotide phosphate + Ammonium  (cytosol)
   Genes: WP_057805998.1

16. IMP cyclohydrolase (IMPC), EC 3.5.4.10
   H2O + IMP ⇌ 5-Formamido-1-(5-phospho-D-ribosyl)imidazole-4-carboxamide  (cytosol)

17. IMP dehydrogenase (IMPD), EC 1.1.1.205
   H2O + IMP + Nicotinamide adenine dinucleotide → H+ + Nicotinamide adenine dinucleotide - reduced + Xanthosine 5'-phosphate  (cytosol)
   Genes: WP_057807438.1

18. GMP synthase (GMPS2), EC 6.3.5.2
   ATP + L-Glutamine + H2O + Xanthosine 5'-phosphate → AMP + L-Glutamate + GMP + 2 H+ + Diphosphate  (cytosol)
   Genes: WP_057805092.1

Genes: WP_057805994.1, AB3219_RS00870, WP_057807200.1, WP_057805489.1, WP_057805308.1, WP_057805490.1, AB3219_RS00465, gmk, WP_057805998.1, WP_057805092.1, WP_057807438.1, WP_057805494.1, WP_057805495.1